A KEGG organism pathway
Organism: Sulfurovum indicum (Prokaryotes > Bacteria > Campylobacterota > Sulfurovum)
Projected from a reference pathway through KEGG orthologs, so not all of it need apply to this organism.

Reactions
  Phenylacetonitrile => Phenylacetic acid. Phenylacetonitrile + 2 H2O <=> Phenylacetic acid + Ammonia (R07855, EC 3.5.5.1). Catalysed by nitrilase: IMZ28_08195.

Name of this pathway: Styrene degradation - Sulfurovum indicum
KEGG pathway sinu00643
Class: Metabolism > Xenobiotics biodegradation and metabolism
